α-linolenate biosynthesis I (plants and red algae)

Organism: Zea mays CML228
Source: MaizeGDB_E2P2_CML228 E2P2 pathway table (computationally predicted pathway/genome database)

Reaction steps:
1. a [glycerolipid]-linoleate + 2 reduced ferredoxin [iron-sulfur] cluster + dioxygen + 2 H+ => a [glycerolipid]-α-linolenate + 2 oxidized ferredoxin [iron-sulfur] cluster + 2 H2O (EC 1.14.19.35; RXN-9667)
   enzyme: sn-2 acyl-lipid omega-3 desaturase (ferredoxin), encoded by Zm00022ab013350, Zm00022ab113380, Zm00022ab402090
2. a [glycerolipid]-linoleate + 2 ferrocytochrome b5 + dioxygen + 2 H+ => a [glycerolipid]-α-linolenate + 2 ferricytochrome b5 + 2 H2O (EC 1.14.19.25; RXN-16046)
   no enzyme is linked to this step in the database

Genes (3): Zm00022ab013350, Zm00022ab113380, Zm00022ab402090

Identifier: PWY-5997
Pathway class: α-Linolenate Biosynthesis
Linked pathways: a [glycerolipid]-α-linolenate -> arachidonate biosynthesis I (6-desaturase, lower eukaryotes)
Evidence in the reference record: computational

Summary (from the reference record of this pathway):
General Background α-linolenate (often refferred to as simply linolenate) is a polyunsaturated fatty acid (18:3) that is an important constituent of plant membranes. It is also known as an ω-3 fatty acid, referring to the position of the first double bond from the methyl end of the fatty acid. Seed oils are the richest sources of α-linolenate, especially those of rapeseed (canola), soybeans, walnuts, flaxseed (Linseed), perilla, chia and hemp. It is also common in the lipids that are found in thylakoid membranes in the green leaves of broadleaf plants, and in cyanobacteria and alga [PMID 4621688, 414660]. α-linolenate is an essential fatty acid for animals, and is considered an essential dietary requirement for all mammals. About This Pathway In all plant tissues, the major glycerolipids are first synthesized using only palmityl (16:0) and oleoyl (18:1) acyl groups, the products of the plastidic saturated fatty acid synthesis (see palmitate biosynthesis II (bacteria and plants), stearate biosynthesis II (plants) and oleate biosynthesis I (plants)). Subsequent desaturation of the fatty acids to the highly unsaturated forms typical of the membranes of plant cells is carried while they are already attached to lipids. Most of the oleoyl-[acp] is released from the [acp]-moiety and exported from the plastid to the endoplasmic reticulum (ER), and is converted to oleoyl-CoA in the process by the plastidic acyl-CoA synthetase. The oleoyl-CoA is incorporated into lipids, forming a 1,2-diacyl-sn-glycerol-3-phosphate, a diacylglycerol, and a phosphatidylcholine. Further desaturation of the oleoyl groups to linoleoyl groups in the ER occurrs while incorporated into lipids. The first step, which produces a lipid linoleoyl group, is catalyzed by the fatty acyl Δ15 desaturase (endoplasmic reticulum), encoded by the FAD2 gene. The second step, which produces a lipid α-linolenoyl group, is catalyzed by the FAD3-encoded fatty acyl Δ15 desaturase (endoplasmic reticulum). A smaller portion of the oleoyl-[acp] molecules can be incorporated into a 1,2-diacyl-sn-glycerol-3-phosphate and a diacylglycerol within the chloroplast. In this case, the desaturation to a lipid linoleoyl group occurs by a plastidic desaturase, which is encoded by the FAD6 gene, and further desaturation into a lipid α-linolenoyl group is catalyzed by two plastidic desaturases, encoded by the FAD7 and FAD8 genes [PMID 12232435, 11814526].
